A KEGG organism pathway
Organism: Mycobacterium kokjensenii (Prokaryotes > Bacteria > Actinomycetota > Mycolicibacter)
The steps and any description are KEGG's general ones. This genome's genes are matched to them by orthology.
Only part of this genome's gene assignments is listed here.

## Reaction sequence 1 (genes listed for only part of it)
1. D-Fructose 6-phosphate => D-Glucosamine 6-phosphate. L-Glutamine + D-Fructose 6-phosphate <=> L-Glutamate + D-Glucosamine 6-phosphate (R00768, EC 2.6.1.16). Catalysed by glutamine---fructose-6-phosphate transaminase (isomerizing): glmS (MU0083_003001).
2. D-Glucosamine 6-phosphate <=> alpha-D-Glucosamine 1-phosphate. alpha-D-Glucosamine 1-phosphate <=> D-Glucosamine 6-phosphate (R02060, EC 5.4.2.10). Catalysed by phosphoglucosamine mutase: glmM (MU0083_003015).
3. alpha-D-Glucosamine 1-phosphate => N-Acetyl-alpha-D-glucosamine 1-phosphate. Acetyl-CoA + alpha-D-Glucosamine 1-phosphate <=> CoA + N-Acetyl-alpha-D-glucosamine 1-phosphate (R05332, EC 2.3.1.157). Catalysed by bifunctional UDP-N-acetylglucosamine pyrophosphorylase / glucosamine-1-phosphate N-acetyltransferase: glmU (MU0083_000918).
4. N-Acetyl-alpha-D-glucosamine 1-phosphate => UDP-N-acetyl-alpha-D-glucosamine. UTP + N-Acetyl-alpha-D-glucosamine 1-phosphate <=> Diphosphate + UDP-N-acetyl-alpha-D-glucosamine (R00416, EC 2.7.7.23). Catalysed by bifunctional UDP-N-acetylglucosamine pyrophosphorylase / glucosamine-1-phosphate N-acetyltransferase: glmU.
5. UDP-N-acetyl-alpha-D-glucosamine => UDP-N-acetyl-3-(1-carboxyvinyl)-D-glucosamine. Phosphoenolpyruvate + UDP-N-acetyl-alpha-D-glucosamine <=> UDP-N-acetyl-3-(1-carboxyvinyl)-D-glucosamine + Orthophosphate (R00660, EC 2.5.1.7). Catalysed by UDP-N-acetylglucosamine 1-carboxyvinyltransferase: murA (MU0083_001176).
6. UDP-N-acetyl-3-(1-carboxyvinyl)-D-glucosamine => UDP-N-acetylmuramate. Reaction R03191 or R03192.

## Reaction sequence 2 (genes listed for only part of it)
1. D-Fructose 6-phosphate <=> D-Mannose 6-phosphate. D-Mannose 6-phosphate <=> D-Fructose 6-phosphate (R00772, EC 5.3.1.8). Catalysed by mannose-6-phosphate isomerase: manA (MU0083_002780).
2. D-Mannose 6-phosphate <=> D-Mannose 1-phosphate (R01818, EC 5.4.2.8). Catalysed by phosphomannomutase: MU0083_002875.
3. D-Mannose 1-phosphate <=> GDP-mannose. Reaction R00885.

## Further reactions
alpha-D-Galactose 1-phosphate <=> UDP-alpha-D-galactose. UDP-glucose + alpha-D-Galactose 1-phosphate <=> D-Glucose 1-phosphate + UDP-alpha-D-galactose (R00955, EC 2.7.7.12). Catalysed by UDPglucose--hexose-1-phosphate uridylyltransferase: galT (MU0083_000516).
N-Acetyl-D-glucosamine 6-phosphate => D-Glucosamine 6-phosphate. N-Acetyl-D-glucosamine 6-phosphate + H2O <=> D-Glucosamine 6-phosphate + Acetate (R02059, EC 3.5.1.25). Catalysed by N-acetylglucosamine-6-phosphate deacetylase: nagA (MU0083_002897).
alpha-D-Glucose 6-phosphate <=> beta-D-Fructose 6-phosphate (R02740, EC 5.3.1.9). Catalysed by glucose-6-phosphate isomerase: pgi (MU0083_000836).
alpha-D-Glucose 6-phosphate <=> D-Fructose 6-phosphate (R13199, EC 5.3.1.9). Catalysed by glucose-6-phosphate isomerase: pgi.
D-Glucose 1-phosphate <=> ADP-glucose. ATP + D-Glucose 1-phosphate <=> Diphosphate + ADP-glucose (R00948, EC 2.7.7.27). Catalysed by glucose-1-phosphate adenylyltransferase: glgC (MU0083_001085).
D-Glucose 1-phosphate => dTDP-glucose. dTTP + D-Glucose 1-phosphate <=> Diphosphate + dTDP-glucose (R02328, EC 2.7.7.24). Catalysed by glucose-1-phosphate thymidylyltransferase: rfbA (MU0083_000271).

The pathway described above: Amino sugar and nucleotide sugar metabolism - Mycobacterium kokjensenii
KEGG pathway mkk00520
Class: Metabolism > Glycan biosynthesis and metabolism

## Modules complete in this genome
UDP-Gal biosynthesis, Gal => UDP-Gal (M00554)
UDP-GlcNAc biosynthesis, prokaryotes, Fru-6P => UDP-GlcNAc (M00909)
UDP-MurNAc biosynthesis, Fru-6P => UDP-MurNAc (M00995)
GDP-Man biosynthesis, Fru-6P => GDP-Man (M01000)
